EMBL GEMs Sulfurovum lithotrophicum ATCC BAA 797: NAD Metabolism
Organism: Sulfurovum lithotrophicum ATCC BAA 797
4 reactions and 4 genes.
The model file names no subsystems; reactions are grouped by the subsystem or pathway that their identifiers have in BiGG, VMH, KEGG or MetaCyc, so a group may be only a fragment of its pathway.

reaction | equation | compartment | EC | gene rule | PMID
Nicotinate-mononucleotide adenylyltransferase | ATP + Deamino-NAD+ + L-Glutamine + H2O → AMP + L-Glutamate + H+ + NAD+ + Diphosphate | cytosol | 6.3.5.1 | WP_046550921.1 | -
Nicotinamide ribonucleotide phosphohydrolase | H2O + NMN → Phosphate + N Ribosylnicotinamide C11H15N2O5 | cytosol | 3.1.3.5 | WP_046551324.1 or WP_046551516.1 or WP_046551721.1 | -
Nicotinate D-ribonucleotide synthase (ATP) | ATP + Nicotinate D-ribonucleoside → ADP + H+ + Nicotinate D-ribonucleotide | cytosol | 2.7.1.173 | WP_046551324.1 or WP_046551516.1 or WP_046551721.1 | -
5'-nucleotidase | H2O + Nicotinate D-ribonucleotide → Phosphate + Nicotinate D-ribonucleoside | cytosol | 3.1.3.5 | WP_046551516.1 | -